Glycerol degradation via glycerol kinase pathway in Erythrocercus mccallii

Class: Polyol metabolism. Proteins placed by automatic annotation (unreviewed entries).

Other members. Genes: Gk_0 (ERYMCC_R14202, A0A7K5P6H6), Gk_1 (ERYMCC_R06203, A0A7K5P6W7)
